# Acylcarnitine (7Z,10Z,13Z,16Z,19Z)-docosa-7,10,13,16,19-pentaenoylcarnitine (SMP0124402, PW125858)

Organism: Homo sapiens
Category: Metabolite Pathway / Metabolic

## Reactions among these elements
1. Malonyl-CoA => Acetyl-CoA + Carbon dioxide; catalysed by Malonyl-CoA decarboxylase, mitochondrial (MLYCD)
2. Acetyl-CoA + L-Carnitine <=> L-Acetylcarnitine + Coenzyme A; catalysed by Carnitine O-acetyltransferase (CRAT)
3. L-Acetylcarnitine + L-Carnitine => Acetyl-CoA + Coenzyme A; catalysed by Carnitine O-acetyltransferase (CRAT)
4. Acetyl-CoA => Malonyl-CoA; catalysed by Acetyl-CoA carboxylase 1 (ACACA)

## Proteins
Carnitine O-palmitoyltransferase 1, liver isoform (CPT1A, P50416); Long-chain fatty acid transport protein 1 (SLC27A1, Q6PCB7); Mitochondrial carnitine/acylcarnitine carrier protein (SLC25A20, O43772); Long-chain-fatty-acid--CoA ligase 1 (ACSL1, P33121); Acetyl-CoA carboxylase 1 (ACACA, Q13085); Malonyl-CoA decarboxylase, mitochondrial (MLYCD, O95822); Carnitine O-palmitoyltransferase 2, mitochondrial (CPT2, P23786); Carnitine O-acetyltransferase (CRAT, P43155); Transporter

## Genes in the diagram
SLC22A5

## Compounds and other labels in the diagram
Acetyl-CoA; Adenosine monophosphate; Adenosine triphosphate; Biotin; Carbon dioxide; Coenzyme A; Fatty Acids; L-Acetylcarnitine; L-Carnitine; Magnesium; Malonyl-CoA; Manganese; Pyrophosphate

## Description
(7Z,10Z,13Z,16Z,19Z)-docosa-7,10,13,16,19-pentaenoylcarnitine is an acylcarnitine. The general role of acylcarnitines is to transport acyl-groups, organic acids and fatty acids, from the cytoplasm into the mitochondria so that they can be broken down to produce energy. As part of this process, (7Z,10Z,13Z,16Z,19Z)-docosa-7,10,13,16,19-pentaenoic acid is first transported into the cell via the long-chain fatty acid transport protein 1 (FATP1). Once inside the cell it undergoes a reaction to form an acyl-CoA derivative called (7Z,10Z,13Z,16Z,19Z)-docosa-7,10,13,16,19-pentaenoyl-CoA. This reaction is facilitated by the long-chain fatty-acid CoA ligase 1 protein, which adds a CoA moiety to appropriate acyl groups. Many acyl-CoA groups will then further react with other zwitterionic compounds such as carnitine (to form acylcarnitines) and amino acids (to form acyl amides). The carnitine needed to form acylcarnitines inside the cell is transported into the cell by the organic cation/carnitine transporter 2. In forming an acylcarnitine derivative, (7Z,10Z,13Z,16Z,19Z)-docosa-7,10,13,16,19-pentaenoyl-CoA reacts with L-carnitine to form (7Z,10Z,13Z,16Z,19Z)-docosa-7,10,13,16,19-pentaenoylcarnitine. This reaction is catalyzed by carnitine O-palmitoyltransferase. This enzyme resides in the mitochondrial outer membrane. While this reaction takes place, the (7Z,10Z,13Z,16Z,19Z)-docosa-7,10,13,16,19-pentaenoylcarnitine is moved into the mitochondrial intermembrane space. Following the reaction, the newly synthesized acylcarnitine is transported into the mitochondrial matrix by a mitochondrial carnitine/acylcarnitine carrier protein found in the mitochondrial inner membrane. Once in the matrix, (7Z,10Z,13Z,16Z,19Z)-docosa-7,10,13,16,19-pentaenoylcarnitine can react with the carnitine O-palmitoyltransferase 2 enzyme found in the mitochondrial inner membrane to once again form (7Z,10Z,13Z,16Z,19Z)-docosa-7,10,13,16,19-pentaenoyl-CoA and L-carnitine. (7Z,10Z,13Z,16Z,19Z)-docosa-7,10,13,16,19-pentaenoyl-CoA then enters into the mitochondrial beta-oxidation pathway to form aceytl-CoA. Acetyl-CoA can go on to enter the TCA cycle, or it can react with L-carnitine to form L-acetylcarnitine in a reaction catalyzed by Carnitine O-acetyltransferase. This reaction can occur in both directions, and L-acetylcarnitine and CoA can react to form acetyl-CoA and L-carnitine in certain circumstances. Finally, acetyl-CoA in the cytosol can be catalyzed by acetyl-CoA carboxylase 1 to form malonyl-CoA, which inhibits the action of carnitine O-palmitoyltransferase 1, thereby preventing (7Z,10Z,13Z,16Z,19Z)-docosa-7,10,13,16,19-pentaenoylcarnitine from forming and thereby preventing it from being transported into the mitochondria.

## References
PMID 1607358, PMID 8584017, PMID 14702039, PMID 12189492, PMID 7892212